Organism: Elaeis guineensis
Source: MapMan bin assignment (PLAZA 5.0)

Genes assigned to this bin (2):
- p5.00_sc00164_p0001
- p5.00_sc00164_p0002

MapMan bin: External stimuli response > salinity > SOS (Salt Overly Sensitive) signalling pathway > sodium:proton antiporter (SOS1)
Identifier: 26.6.1.2
Parent bin: External stimuli response > salinity > SOS (Salt Overly Sensitive) signalling pathway
